One subsystem of EMBL GEMs Fervidobacterium gondwanense DSM 13020, a genome-scale metabolic model of Fervidobacterium gondwanense DSM 13020: 39 reactions and 8 genes.
The model file names no subsystems; reactions are grouped by the subsystem or pathway that their identifiers have in BiGG, VMH, KEGG or MetaCyc, so a group may be only a fragment of its pathway.

- Flavin adenine dinucleotide oxidized + Hexanoyl-CoA (n-C6:0CoA) <=> Flavin adenine dinucleotide reduced + Trans-Hex-2-enoyl-CoA in the cytosol. Acyl-CoA dehydrogenase (hexanoyl-CoA) (EC 1.3.99.3), no gene assigned.
- Flavin adenine dinucleotide oxidized + Stearoyl-CoA (n-C18:0CoA) <=> Flavin adenine dinucleotide reduced + Trans-Octadec-2-enoyl-CoA in the cytosol. Acyl-CoA dehydrogenase (octadecanoyl-CoA), no gene assigned.
- Octadecenoyl-CoA (n-C18:1CoA) <=> Trans-Octadec-2-enoyl-CoA in the cytosol. 3-cis-2-trans-enoyl-CoA isomerase (EC 5.3.3.8), encoded by QO060_RS08325 [WP_072758648_1].
- (S)-3-Hydroxyoctadecanoyl-CoA <=> H2O + Trans-Octadec-2-enoyl-CoA in the cytosol. 3-hydroxyacyl-CoA dehydratase (3-hydroxyoctadecanoyl-CoA) (EC 4.2.1.134), no gene assigned.
- Tetradecenoyl-CoA (n-C14:1CoA) <=> Trans-Tetradec-2-enoyl-CoA in the cytosol. 3-cis-2-trans-enoyl-CoA isomerase (EC 5.3.3.8), encoded by QO060_RS08325 [WP_072758648_1].
- (S)-3-Hydroxytetradecanoyl-CoA <=> H2O + Trans-Tetradec-2-enoyl-CoA in the cytosol. 3-hydroxyacyl-CoA dehydratase (3-hydroxytetradecanoyl-CoA) (EC 4.2.1.74), no gene assigned.
- Hexadecenoyl-CoA (n-C16:1CoA) <=> Trans-Hexadec-2-enoyl-CoA in the cytosol. 3-cis-2-trans-enoyl-CoA isomerase (EC 5.3.3.8), encoded by QO060_RS08325 [WP_072758648_1].
- (S)-3-Hydroxyhexadecanoyl-CoA <=> H2O + Trans-Hexadec-2-enoyl-CoA in the cytosol. 3-hydroxyacyl-CoA dehydratase (3-hydroxyhexadecanoyl-CoA) (EC 4.2.1.74), no gene assigned.
- (S)-3-Hydroxydodecanoyl-CoA + Nicotinamide adenine dinucleotide => 3-Oxododecanoyl-CoA + H+ + Nicotinamide adenine dinucleotide - reduced in the cytosol. 3-hydroxyacyl-CoA dehydrogenase (3-oxododecanoyl-CoA) (EC 1.1.1.35), encoded by QO060_RS08325 [WP_072758648_1].
- 3-Oxododecanoyl-CoA + Coenzyme A => Acetyl-CoA + Decanoyl-CoA (n-C10:0CoA) in the cytosol. Acetyl-CoA C-acyltransferase (decanoyl-CoA) (r) (EC 2.3.1.9), encoded by QO060_RS01530 [WP_072758055_1].
- 2 Acetyl-CoA <=> Acetoacetyl-CoA + Coenzyme A in the cytosol. Acetyl-CoA C-acetyltransferase (EC 2.3.1.9), encoded by QO060_RS01530 [WP_072758055_1].
- Acetoacetyl-CoA + H+ + Nicotinamide adenine dinucleotide - reduced <=> (S)-3-Hydroxybutanoyl-CoA + Nicotinamide adenine dinucleotide in the cytosol. 3-hydroxyacyl-CoA dehydrogenase (acetoacetyl-CoA) (EC 1.1.1.35), no gene assigned.
- (S)-3-Hydroxybutanoyl-CoA <=> Crotonoyl-CoA + H2O in the cytosol. 3-hydroxyacyl-CoA dehydratase (3-hydroxybutanoyl-CoA) (EC 4.2.1.55), no gene assigned.
- (S)-3-Hydroxybutanoyl-CoA + Nicotinamide adenine dinucleotide => Acetoacetyl-CoA + H+ + Nicotinamide adenine dinucleotide - reduced in the cytosol. 3-hydroxyacyl-CoA dehydrogenase (acetoacetyl-CoA) (EC 1.1.1.35), encoded by QO060_RS08325 [WP_072758648_1].
- Acetoacetyl-CoA + Coenzyme A => 2 Acetyl-CoA in the cytosol. 3-ketoacyl-CoA thiolase (EC 2.3.1.9), no gene assigned.
- Acetyl-CoA + Butanoyl-CoA <=> 3-Oxohexanoyl-CoA + Coenzyme A in the cytosol. Acetyl-CoA C-acyltransferase (butanoyl-CoA) (r) (EC 2.3.1.9), encoded by QO060_RS01530 [WP_072758055_1].
- 3-Oxohexanoyl-CoA + H+ + Nicotinamide adenine dinucleotide - reduced <=> (S)-3-Hydroxyhexanoyl-CoA + Nicotinamide adenine dinucleotide in the cytosol. 3-hydroxyacyl-CoA dehydrogenase (3-oxohexanoyl-CoA) (EC 1.1.1.35), no gene assigned.
- (S)-3-Hydroxyhexanoyl-CoA + Nicotinamide adenine dinucleotide => 3-Oxohexanoyl-CoA + H+ + Nicotinamide adenine dinucleotide - reduced in the cytosol. 3-hydroxyacyl-CoA dehydrogenase (3-oxohexanoyl-CoA) (EC 1.1.1.35), encoded by QO060_RS08325 [WP_072758648_1].
- Acetyl-CoA + Hexanoyl-CoA (n-C6:0CoA) <=> 3-Oxooctanoyl-CoA + Coenzyme A in the cytosol. Acetyl-CoA C-acyltransferase (hexanoyl-CoA) (r) (EC 2.3.1.9), encoded by QO060_RS01530 [WP_072758055_1].
- 3-Oxooctanoyl-CoA + H+ + Nicotinamide adenine dinucleotide - reduced <=> (S)-3-Hydroxyoctanoyl-CoA + Nicotinamide adenine dinucleotide in the cytosol. 3-hydroxyacyl-CoA dehydrogenase (3-oxooctanoyl-CoA) (EC 1.1.1.35), no gene assigned.
- (S)-3-Hydroxyoctanoyl-CoA + Nicotinamide adenine dinucleotide => 3-Oxooctanoyl-CoA + H+ + Nicotinamide adenine dinucleotide - reduced in the cytosol. 3-hydroxyacyl-CoA dehydrogenase (3-oxooctanoyl-CoA) (EC 1.1.1.35), encoded by QO060_RS08325 [WP_072758648_1].
- Acetyl-CoA + Octanoyl-CoA (n-C8:0CoA) <=> 3-Oxodecanoyl-CoA + Coenzyme A in the cytosol. Acetyl-CoA C-acyltransferase (octanoyl-CoA) (r) (EC 2.3.1.9), encoded by QO060_RS01530 [WP_072758055_1].
- 3-Oxodecanoyl-CoA + H+ + Nicotinamide adenine dinucleotide - reduced <=> (S)-3-Hydroxydecanoyl-CoA + Nicotinamide adenine dinucleotide in the cytosol. 3-hydroxyacyl-CoA dehydrogenase (3-oxodecanoyl-CoA) (EC 1.1.1.35), no gene assigned.
- (S)-3-Hydroxydecanoyl-CoA + Nicotinamide adenine dinucleotide => 3-Oxodecanoyl-CoA + H+ + Nicotinamide adenine dinucleotide - reduced in the cytosol. 3-hydroxyacyl-CoA dehydrogenase (3-oxodecanoyl-CoA) (EC 1.1.1.35), encoded by QO060_RS08325 [WP_072758648_1].
- Acetyl-CoA + Dodecanoyl-CoA (n-C12:0CoA) <=> 3-Oxotetradecanoyl-CoA + Coenzyme A in the cytosol. Acetyl-CoA C-acyltransferase (dodecanoyl-CoA) (r) (EC 2.3.1.9), encoded by QO060_RS01530 [WP_072758055_1].
- Acetyl-CoA + Tetradecanoyl-CoA (n-C14:0CoA) <=> 3-Oxohexadecanoyl-CoA + Coenzyme A in the cytosol. Acetyl-CoA C-acyltransferase (tetradecanoyl-CoA) (r) (EC 2.3.1.9), encoded by QO060_RS01530 [WP_072758055_1].
- 3-Oxohexadecanoyl-CoA + H+ + Nicotinamide adenine dinucleotide - reduced <=> (S)-3-Hydroxyhexadecanoyl-CoA + Nicotinamide adenine dinucleotide in the cytosol. 3-hydroxyacyl-CoA dehydrogenase (3-oxohexadecanoyl-CoA) (EC 1.1.1.35), no gene assigned.
- (S)-3-Hydroxyhexadecanoyl-CoA + Nicotinamide adenine dinucleotide => 3-Oxohexadecanoyl-CoA + H+ + Nicotinamide adenine dinucleotide - reduced in the cytosol. 3-hydroxyacyl-CoA dehydrogenase (3-oxohexadecanoyl-CoA) (EC 1.1.1.35), encoded by QO060_RS08325 [WP_072758648_1].
- 3-Oxooctadecanoyl-CoA + Coenzyme A <=> Acetyl-CoA + Palmitoyl-CoA (n-C16:0CoA) in the cytosol. Acetyl-CoA acyltransferase (hexadecanoyl-CoA), (r), encoded by QO060_RS01530 [WP_072758055_1].
- Acetyl-CoA + ATP + Bicarbonate => ADP + H+ + Malonyl-CoA + Phosphate in the cytosol. Acetyl-CoA carboxylase (EC 6.4.1.2), encoded by QO060_RS06660 [WP_072759291_1] and QO060_RS06670 [WP_072759294_1].
- Acyl carrier protein + Malonyl-CoA <=> Coenzyme A + Malonyl-[acyl-carrier protein] in the cytosol. Malonyl-CoA-ACP transacylase (EC 2.3.1.86), encoded by fabD [WP_072758324_1].
- Acetyl-ACP + H+ + Malonyl-[acyl-carrier protein] => Acyl carrier protein + Acetoacetyl-ACP + CO2 in the cytosol. Beta-ketoacyl-ACP synthase (EC 2.3.1.86), encoded by fabF [WP_072758180_1] or QO060_RS02055 [WP_072758217_1].
- Acyl carrier protein + Acetyl-CoA <=> Acetyl-ACP + Coenzyme A in the cytosol. Acetyl-CoA ACP transacylase (EC 2.3.1.86), encoded by fabF [WP_072758180_1] or QO060_RS02055 [WP_072758217_1] or (QO060_RS02055 [WP_072758217_1] and acpP [WP_072759601_1]).
- Acetyl-CoA + H+ + Malonyl-[acyl-carrier protein] => Acetoacetyl-ACP + CO2 + Coenzyme A in the cytosol. Beta-ketoacyl-ACP synthase (2) (EC 2.3.1.180), encoded by QO060_RS02055 [WP_072758217_1].
- H+ + Malonyl-[acyl-carrier protein] => Acetyl-ACP + CO2 in the cytosol. Malonyl-ACP decarboxylase (EC 4.1.1.87), encoded by QO060_RS02055 [WP_072758217_1].
- Decanoyl-CoA (n-C10:0CoA) + Flavin adenine dinucleotide oxidized <=> Trans-Dec-2-enoyl-CoA + Flavin adenine dinucleotide reduced in the cytosol. Acyl-CoA dehydrogenase (decanoyl-CoA) (EC 1.3.99.3), no gene assigned.
- (S)-3-Hydroxytetradecanoyl-CoA + Nicotinamide adenine dinucleotide => 3-Oxotetradecanoyl-CoA + H+ + Nicotinamide adenine dinucleotide - reduced in the cytosol. 3-hydroxyacyl-CoA dehydrogenase (3-oxotetradecanoyl-CoA) (EC 1.1.1.35), encoded by QO060_RS08325 [WP_072758648_1].
- 3-Oxooctadecanoyl-CoA + H+ + Nicotinamide adenine dinucleotide - reduced <=> (S)-3-Hydroxyoctadecanoyl-CoA + Nicotinamide adenine dinucleotide in the cytosol. 3-hydroxyacyl-CoA dehydrogenase (3-oxooctadecanoyl-CoA), peroxisomal (EC 1.1.1.35), no gene assigned.
- (S)-3-Hydroxyoctadecanoyl-CoA + Nicotinamide adenine dinucleotide => 3-Oxooctadecanoyl-CoA + H+ + Nicotinamide adenine dinucleotide - reduced in the cytosol. 3-hydroxyacyl-CoA dehydrogenase (3-oxooctadecanoyl-CoA) (EC 1.1.1.35), encoded by QO060_RS08325 [WP_072758648_1].

Genes: QO060_RS01530, QO060_RS06660, QO060_RS06670, fabF, QO060_RS02055, acpP, QO060_RS08325, fabD

Subsystem: Membrane Lipid Metabolism